One subsystem of EMBL GEMs Wenyingzhuangia marina DSM 100572, a genome-scale metabolic model of Wenyingzhuangia marina DSM 100572: 11 reactions and 10 genes.
The model file names no subsystems; reactions are grouped by the subsystem or pathway that their identifiers have in BiGG, VMH, KEGG or MetaCyc, so a group may be only a fragment of its pathway.

reaction | equation | compartment | EC | gene rule | PMID
L-alanyl-gamma-L-glutamate peptidase | L-alanine-L-glutamate + H2O -> L-Alanine + L-Glutamate | cytosol | 3.4.13.18 | WP_073121028.1 | -
Murein L,D-endopeptidase (murein3px3p) (periplasm) | H2O + Two disacharide linked murein units, tripeptide crosslinked tripeptide (A2pm->A2pm) (middle of chain) -> Two linked disacharide tripeptide murein units (uncrosslinked, middle of chain) | periplasm | - | WP_073117672.1 or WP_073120989.1 or WP_073121550.1 or WP_084730137.1 | -
Murein lytic transglycosylase (murein3p3p) (periplasm) | Two linked disacharide tripeptide murein units (uncrosslinked, middle of chain) -> 2 N-Acetyl-D-glucosamine(anhydrous)N-Acetylmuramyl-tripeptide | periplasm | - | WP_073120612.1 or WP_084730150.1 | -
N-Acetyl-D-glucosamine(anhydrous)N-Acetylmuramyl-tripeptide amidase (periplasm) | N-Acetyl-D-glucosamine(anhydrous)N-Acetylmuramyl-tripeptide + H2O -> L-alanine-D-glutamate-meso-2,6-diaminoheptanedioate + N-Acetyl-D-glucosamine(anhydrous)N-Acetylmuramic acid | periplasm | - | WP_073122110.1 | -
Tripeptide (LalaDgluMdap) transport via ABC system (periplasm) | ATP [cytosol] + H2O [cytosol] + L-alanine-D-glutamate-meso-2,6-diaminoheptanedioate [periplasm] -> L-alanine-D-glutamate-meso-2,6-diaminoheptanedioate [cytosol] + ADP [cytosol] + H+ [cytosol] + Phosphate [cytosol] | several | - | - | -
UDP-N-acetylmuramate:L-alanyl-gamma-D-glutamyl-meso-diaminopimelate ligase | L-alanine-D-glutamate-meso-2,6-diaminoheptanedioate + ATP + UDP-N-acetylmuramate -> ADP + H+ + Phosphate + UDP-N-acetylmuramoyl-L-alanyl-D-gamma-glutamyl-meso-2,6-diaminopimelate | cytosol | - | WP_073118231.1 | -
GlcNAc-anhMurNAc tripeptide transport in via proton symport (periplasm) | N-Acetyl-D-glucosamine(anhydrous)N-Acetylmuramyl-tripeptide [periplasm] + H+ [periplasm] -> N-Acetyl-D-glucosamine(anhydrous)N-Acetylmuramyl-tripeptide [cytosol] + H+ [cytosol] | several | - | - | -
N-Acetyl-D-glucosamine(anhydrous)N-Acetylmuramyl-tripeptide amidase | N-Acetyl-D-glucosamine(anhydrous)N-Acetylmuramyl-tripeptide + H2O -> L-alanine-D-glutamate-meso-2,6-diaminoheptanedioate + N-Acetyl-D-glucosamine(anhydrous)N-Acetylmuramic acid | cytosol | - | WP_073122110.1 | -
N-Acetyl-D-glucosamine(anhydrous)N-Acetylmuramyl beta -1,4-N-acetylglucosaminidase | N-Acetyl-D-glucosamine(anhydrous)N-Acetylmuramic acid + H2O -> N-Acetyl-D-glucosamine + 1,6-anhydrous-N-Acetylmuramate | cytosol | - | - | -
N-acetylglucosamine kinase | N-Acetyl-D-glucosamine + ATP -> N-Acetyl-D-glucosamine 6-phosphate + ADP + H+ | cytosol | 2.7.1.59 | - | -
1,6-anhydrous-N-Acetylmuramate kinase | 1,6-anhydrous-N-Acetylmuramate + ATP + H2O -> N-acetylmuramate 6-phosphate + ADP + H+ | cytosol | - | WP_073122665.1 | -

Subsystem: Murein Recycling